Organism: Vaccinium macrocarpon
Source: MapMan bin assignment (PLAZA 5.0)

Genes assigned to this bin (1):
- vmacro20525

MapMan bin: Amino acid metabolism > biosynthesis > serine family > non-photorespiratory serine > phosphoserine aminotransferase
Identifier: 4.1.4.1.2
Parent bin: Amino acid metabolism > biosynthesis > serine family > non-photorespiratory serine
